Organism: Terasakiispira papahanaumokuakeensis. Proteins placed by automatic annotation (unreviewed entries).

Sub-pathway: 2,5-dioxopentanoate from D-glucarate
Step 2 of 2: 5-dehydro-4-deoxyglucarate dehydratase (EC 4.2.1.41). Genes: BFW38_03430 (A0A1E2V6U4), BFW38_05300 (A0A1E2V7Q8)
  5-dehydro-4-deoxy-D-glucarate + H(+) = 2,5-dioxopentanoate + CO2 + H2O [RHEA:24608]

Pathway: D-glucarate degradation (carbohydrate acid metabolism) in Terasakiispira papahanaumokuakeensis.
